MapMan bin: Cellular respiration > tricarboxylic acid cycle > succinate dehydrogenase complex > components > component SDH5
Species: Setaria italica
Database: MapMan bin assignment (PLAZA 5.0)
Identifier: 2.3.6.1.5
Parent bin: Cellular respiration > tricarboxylic acid cycle > succinate dehydrogenase complex > components

Genes assigned to this bin (1):
- Seita.5G365000
